Protein homeostasis > ubiquitin-proteasome system > ubiquitin-fold protein conjugation > ubiquitin conjugation (ubiquitylation) > ubiquitin-ligase E3 activities > U-Box E3 ligase activities > bifunctional co-chaperone and E3 ubiquitin ligase (CHIP)
Zea mays, MapMan bin assignment (MapMan store resource 537)

Identifier: 19.2.2.1.4.2.3
Parent bin: Protein homeostasis > ubiquitin-proteasome system > ubiquitin-fold protein conjugation > ubiquitin conjugation (ubiquitylation) > ubiquitin-ligase E3 activities > U-Box E3 ligase activities

Genes assigned to this bin (2):
- LOC100273449 (uncharacterized LOC100273449)
- LOC100282870 (STIP1 homology and U box-containing protein 1)
